glucosinolate biosynthesis from trihomomethionine

Organism: Zea mays CML228
Source: MaizeGDB_E2P2_CML228 E2P2 pathway table (computationally predicted pathway/genome database)

Reactions in order:
1. L-trihomomethionine + 2 dioxygen + 2 reduced [NADPH-hemoprotein reductase] => 3 H2O + CO2 + 2 oxidized [NADPH-hemoprotein reductase] + (E)-6-(methylthio)hexanaldoxime (EC 1.14.14; RXNQT-4310)
   no enzyme is linked to this step in the database
2. (E)-6-(methylthio)hexanaldoxime + dioxygen + a reduced [NADPH-hemoprotein reductase] => 1-aci-nitro-6-(methylsulfanyl)hexane + H2O + an oxidized [NADPH-hemoprotein reductase] (RXN-11416)
   no enzyme is linked to this step in the database
3. 1-aci-nitro-6-(methylsulfanyl)hexane + glutathione => (E)-1-(glutathion-S-yl)-N-hydroxy-ω-(methylsulfanyl)hexan-1-imine + H2O (RXN-11424; spontaneous)
4. (E)-1-(glutathion-S-yl)-N-hydroxy-ω-(methylsulfanyl)hexan-1-imine + H2O => (E)-1-(L-cysteinylglycin-S-yl)-N-hydroxy-ω-(methylsulfanyl)hexan-1-imine + L-glutamate (EC 3.4.19.16; RXN-11432)
   enzyme: glucosinolate gamma-glutamyl hydrolase, encoded by Zm00022ab053910, Zm00022ab100570, Zm00022ab189480, Zm00022ab209280, Zm00022ab219790
5. (E)-1-(L-cysteinylglycin-S-yl)-N-hydroxy-ω-(methylsulfanyl)hexan-1-imine + H2O => 6-(methylthio)hexyl-thiohydroximate + L-seryl-glycine (EC 4.4.1; RXN-11440)
   no enzyme is linked to this step in the database
6. UDP-α-D-glucose + 6-(methylthio)hexyl-thiohydroximate => H+ + 5-(methylthio)pentyldesulfoglucosinolate + UDP (EC 2.4.1.195; RXNQT-4325)
   no enzyme is linked to this step in the database
7. 5-(methylthio)pentyldesulfoglucosinolate + 3'-phosphoadenylyl-sulfate => adenosine 3',5'-bisphosphate + H+ + 5-(methylthio)pentyl-glucosinolate (EC 2.8.2; RXNQT-4330)
   enzyme: enzyme, encoded by Zm00022ab053630
8. 5-(methylthio)pentyl-glucosinolate + dioxygen + NADPH + H+ => 5-(methylsulfinyl)pentyl-glucosinolate + H2O + NADP+ (EC 1.14.13.237; RXNQT-4335)
   enzyme: aliphatic glucosinolate S-oxygenase, encoded by Zm00022ab000620, Zm00022ab022820
9. 5-(methylsulfinyl)pentyl-glucosinolate + dioxygen => 4-pentenylglucosinolate + methanesulfonate + H+ (EC 1.14.11; RXNQT-4344)
   no enzyme is linked to this step in the database

Genes (8): Zm00022ab053910, Zm00022ab100570, Zm00022ab189480, Zm00022ab209280, Zm00022ab219790, Zm00022ab053630, Zm00022ab000620, Zm00022ab022820

Identifier: PWYQT-4472
Pathway class: Glucosinolate Biosynthesis
Linked pathways: 7-(methylsulfanyl)-2-oxoheptanoate -> aliphatic glucosinolate biosynthesis, side chain elongation cycle
Evidence in the reference record: experimental
References: PMID 19483696, 20303821, 18799661

Summary (from the reference record of this pathway):
Glucosinolates are nitrogen and sulfur containing secondary metabolites found mainly in the order Capparales, which includes crop plants such as oilseed rape, and the model plant Arabidopsis of the Brassicaceae family. Glucosinolates play an important role in plant defense. They also give the typical sharp taste and odor to many members of the Brassicaceae family such as mustard. Glucosinolates are derived from amino acids including methionine, phenylalanine and tyrosine, or tryptophan and are grouped into aliphatic, aromatic, and indolic glucosinolates, respectively. Most of our knowledge on glucosinolate metabolism came from studies in Arabidopsis. Arabidopsis accumulates over 30 different glucosinolates, of which the majority are aliphatic glucosinolates derived from chain elongated methionine (range from homomethionine to hexahomomethionine) (compare aliphatic glucosinolate biosynthesis, side chain elongation cycle). The profile of these glucosinolates varies a lot among Arabidopsis ecotypes, a result of allelic variation of the genes involved in glucosinolate biosynthesis. The conversion of aldoxime to thiohydroximate in glucosinolate biosynthesis involves the incorporation of reduced sulfur. Cysteine was previously suggested to be the sulfur-donor. Recent evidence indicates, however, glutathione is more likely to be the sulfur-donating molecule [PMID 19483696].
